Galactose metabolism in Paraglaciecola polaris LMG 21857
Subsystem of EMBL GEMs Paraglaciecola polaris LMG 21857, a genome-scale metabolic model of Paraglaciecola polaris LMG 21857. It holds 4 reactions and 1 gene.
The model file names no subsystems; reactions are grouped by the subsystem or pathway that their identifiers have in BiGG, VMH, KEGG or MetaCyc, so a group may be only a fragment of its pathway.

reaction | equation | compartment | EC | gene rule | PMID
GALT: Galactose 1 phosphate uridylyltransferase | Alpha-D-Galactose 1-phosphate + H+ + UTP <=> Diphosphate + UDPgalactose | cytosol | 2.7.7.64 | - | -
RAFGH: Raffinose galactohydrolase | H2O + Raffinose => D-Galactose + Sucrose | cytosol | 3.2.1.22 | WP_007106926.1 | -
GLCAASE3: Beta-glucuronidase (tryptophanyl) | H2O + Tryptophanyl-beta-D-glucuronide => D-Glucuronate + H+ + L-Tryptophan | cytosol | - | - | -
GLCURT: Glucuronosyltransferase (tryptophanyl) | L-Tryptophan + UDP-D-glucuronate <=> UDP + Tryptophanyl-beta-D-glucuronide | cytosol | - | - | -